MapMan bin: Protein biosynthesis > mRNA quality control > NGD No-Go Decay > Ribosome-associated Quality Control (RQC) complex > E3 ubiquitin ligase component LTN1
Species: Utricularia gibba
Database: MapMan bin assignment (PLAZA 5.0)
Identifier: 17.3.3.2.1
Parent bin: Protein biosynthesis > mRNA quality control > NGD No-Go Decay > Ribosome-associated Quality Control (RQC) complex

Genes assigned to this bin (1):
- unitig_0.g201
